Nitrogen metabolism in Dokdonella koreensis DS 123
Subsystem of EMBL GEMs Dokdonella koreensis DS 123, a genome-scale metabolic model of Dokdonella koreensis DS 123. It holds 7 reactions and 8 genes.
The model file names no subsystems; reactions are grouped by the subsystem or pathway that their identifiers have in BiGG, VMH, KEGG or MetaCyc, so a group may be only a fragment of its pathway.

reaction | equation | compartment | EC | gene rule | PMID
Agmatine deaminase | Agmatine + H2O → H+ + Ammonium + N-Carbamoylputrescine | cytosol | 3.5.3.12 | WP_067646898.1 | -
N-carbamoylputrescine amidohydrolase | 2 H+ + 2 H2O + N-Carbamoylputrescine → Bicarbonate + Ammonium + Putrescine | cytosol | - | WP_067646312.1 | -
Allantoinase | Allantoin + H2O → Allantoate + H+ | cytosol | 3.5.2.5 | WP_067645512.1 | -
GLYCL 2 | CO2 + 5,10-Methylenetetrahydrofolate + NADH + Ammonium → Glycine + NAD+ + 5,6,7,8-Tetrahydrofolate | cytosol | 2.1.2.10 | WP_067644147.1 | -
Nitrate reductase (Ubiquinol-8) | Ubiquinol-8 [cytosol] + Nitrate [periplasm] → Ubiquinone-8 [cytosol] + H2O [periplasm] + Nitrite [periplasm] | several | - | WP_067648905.1 and WP_067648908.1 and WP_083965574.1 | -
Nitrate reductase (Menaquinol-8) (periplasm) | Menaquinol 8 [cytosol] + Nitrate [periplasm] → Menaquinone 8 [cytosol] + H2O [periplasm] + Nitrite [periplasm] | several | 1.7.99.4 | WP_067648905.1 and WP_067648908.1 and WP_083965574.1 | -
Ureidoglycolate hydrolase | 2 H+ + H2O + (-)-Ureidoglycolate → CO2 + Glyoxylate + 2 Ammonium | cytosol | 3.5.3.19 | WP_067645898.1 | -

Genes: WP_067646898.1, WP_067645512.1, WP_067646312.1, WP_067644147.1, WP_067648905.1, WP_067648908.1, WP_083965574.1, WP_067645898.1